Cell cycle organisation > cytokinesis > preprophase microtubule organization > mitosis division plane protein (TAN1)
Phyllostachys edulis, MapMan bin assignment (PLAZA 5.0)

Identifier: 13.4.1.3
Parent bin: Cell cycle organisation > cytokinesis > preprophase microtubule organization

Genes assigned to this bin (2):
- PH02Gene01117
- PH02Gene18753
